Pyridoxine 5'-phosphate biosynthesis in Roseivivax jejudonensis

Class: Cofactor biosynthesis. Proteins placed by automatic annotation (unreviewed entries).

Sub-pathway: pyridoxine 5'-phosphate from D-erythrose 4-phosphate
Step 4 of 5: 4-hydroxythreonine-4-phosphate dehydrogenase (EC 1.1.1.262). Genes: pdxA (ROJ8625_01328, A0A1X6YUK6)
  4-(phosphooxy)-L-threonine + NAD(+) = 3-amino-2-oxopropyl phosphate + CO2 + NADH [RHEA:32275]
Step 5 of 5: pyridoxine 5'-phosphate synthase (EC 2.6.99.2). Genes: pdxJ (ROJ8625_00821, A0A1X6YHH7)
  3-amino-2-oxopropyl phosphate + 1-deoxy-D-xylulose 5-phosphate = pyridoxine 5'-phosphate + phosphate + 2 H2O + H(+) [RHEA:15265]
